AMP biosynthesis via de novo pathway in Paenibacillus bovis

Class: Purine metabolism. Proteins placed by automatic annotation (unreviewed entries).

Sub-pathway: AMP from IMP
Step 1 of 2: adenylosuccinate synthase (EC 6.3.4.4). Genes: purA (AR543_02710, A0A172ZBN1)
  IMP + L-aspartate + GTP = N(6)-(1,2-dicarboxyethyl)-AMP + GDP + phosphate + 2 H(+) [RHEA:15753]
Step 2 of 2: adenylosuccinate lyase (EC 4.3.2.2). Genes: AR543_05865 (A0A172ZD56)
  N(6)-(1,2-dicarboxyethyl)-AMP = fumarate + AMP [RHEA:16853]
  (2S)-2-[5-amino-1-(5-phospho-beta-D-ribosyl)imidazole-4-carboxamido]succinate = 5-amino-1-(5-phospho-beta-D-ribosyl)imidazole-4-carboxamide + fumarate [RHEA:23920]
